7-cyano-7-deazaguanine biosynthesis in Pelomicrobium methylotrophicum

Class: Purine metabolism. Proteins placed by automatic annotation (unreviewed entries).

Member: 6-carboxytetrahydropterin synthase (EC 4.1.2.50). Genes: queD (FR698_09935, A0A5C7EKR5)
  7,8-dihydroneopterin 3'-triphosphate + H2O = 6-carboxy-5,6,7,8-tetrahydropterin + triphosphate + acetaldehyde + 2 H(+) [RHEA:27966]
Member: 7-carboxy-7-deazaguanine synthase (EC 4.3.99.3). Genes: queE (FR698_13220, A0A5C7ERN0)
  6-carboxy-5,6,7,8-tetrahydropterin + H(+) = 7-carboxy-7-carbaguanine + NH4(+) [RHEA:27974]
Member: 7-cyano-7-deazaguanine synthase (EC 6.3.4.20). Genes: queC (FR698_13225, A0A5C7EV48)
  7-carboxy-7-carbaguanine + NH4(+) + 2 ATP = 7-cyano-7-carbaguanine + 2 AMP + 2 diphosphate + 2 H(+) [RHEA:27982]
